Organism: Bombilactobacillus bombi. Proteins placed by automatic annotation (unreviewed entries).

Sub-pathway: nicotinate D-ribonucleotide from nicotinate
Step 1 of 1: nicotinate phosphoribosyltransferase (EC 6.3.4.21). Genes: DS831_08840 (A0A347SSC1)
  5-phospho-alpha-D-ribose 1-diphosphate + nicotinate + ATP + H2O = nicotinate beta-D-ribonucleotide + ADP + phosphate + diphosphate [RHEA:36163]

Sub-pathway: deamido-NAD(+) from nicotinate D-ribonucleotide
Step 1 of 1: nicotinate-nucleotide adenylyltransferase (EC 2.7.7.18). Genes: nadD (DS831_05335, A0A347SQI4)
  nicotinate beta-D-ribonucleotide + ATP + H(+) = deamido-NAD(+) + diphosphate [RHEA:22860]

Sub-pathway: NAD(+) from deamido-NAD(+) (ammonia route)
Step 1 of 1: NAD(+) synthase (EC 6.3.1.5). Genes: nadE (DS831_08835, A0A347SSC0)
  deamido-NAD(+) + NH4(+) + ATP = AMP + diphosphate + NAD(+) + H(+) [RHEA:21188]

Sub-pathway: quinolinate from L-kynurenine
Step 2 of 3: kynureninase (EC 3.7.1.3). Genes: kynU (DS831_09145, A0A347ST33)
  3-hydroxy-L-kynurenine + H2O = 3-hydroxyanthranilate + L-alanine + H(+) [RHEA:25143]
  L-kynurenine + H2O = anthranilate + L-alanine + H(+) [RHEA:16813]

Pathway: NAD(+) biosynthesis (cofactor biosynthesis) in Bombilactobacillus bombi.
